KNDC1
Organism: Homo sapiens
Evidence: text mining, prediction, high-throughput screens or automatic expansion of pathway diagrams; not curated as such by hand
Identifier: Q76NI1
Protein name: Kinase non-catalytic C-lobe domain-containing protein 1

Text-mined or predicted regulation:
- Transcription factors without a cited paper, each regulates transcription of KNDC1: CBX2 [ReMap, DoRothEA confidence D]; CEBPA, CTCF, E2F1, EGR1, ESR1, HNF4A, SOX2, TFAP2C, ZNF263 [PAZAR, DoRothEA confidence D]

Intercellular roles and location: intracellular